3,4-dihydroxybenzoate biosynthesis in Meira miltonrushii

Class: Aromatic compound metabolism. Proteins placed by automatic annotation (unreviewed entries).

Sub-pathway: 3,4-dihydroxybenzoate from 3-dehydroquinate
Step 1 of 2: 3-dehydroquinate dehydratase (EC 4.2.1.10). Genes: FA14DRAFT_179845 (A0A316V6N4)
  3-dehydroquinate = 3-dehydroshikimate + H2O [RHEA:21096]
